One subsystem of EMBL GEMs Paraburkholderia rhizoxinica HKI 454, a genome-scale metabolic model of Paraburkholderia rhizoxinica HKI 454: 16 reactions and 18 genes.
The model file names no subsystems; reactions are grouped by the subsystem or pathway that their identifiers have in BiGG, VMH, KEGG or MetaCyc, so a group may be only a fragment of its pathway.

- D-Glycerate 2-phosphate <=> H2O + Phosphoenolpyruvate in the cytosol. Enolase (EC 4.2.1.11), encoded by WP_013435700.1.
- ADP + H+ + Phosphoenolpyruvate => ATP + Pyruvate in the cytosol. Pyruvate kinase (EC 2.7.1.40), encoded by WP_013434544.1 or WP_041753810.1.
- CoA + NAD+ + Pyruvate => Acetyl-CoA + CO2 + NADH in the cytosol. Pyruvate dehydrogenase (EC 2.3.1.12), encoded by WP_013435209.1 and WP_013435732.1 and WP_041754354.1.
- ATP + H2O + Pyruvate => AMP + 2 H+ + Phosphoenolpyruvate + Phosphate in the cytosol. Phosphoenolpyruvate synthase (EC 2.7.9.2), encoded by WP_041754258.1.
- D-Fructose 1,6-bisphosphate <=> Dihydroxyacetone phosphate + Glyceraldehyde 3-phosphate in the cytosol. Fructose-bisphosphate aldolase (EC 4.1.2.13), encoded by WP_013436164.1.
- Dihydroxyacetone phosphate <=> Glyceraldehyde 3-phosphate in the cytosol. Triose-phosphate isomerase (EC 5.3.1.1), encoded by WP_041753727.1.
- D-Fructose 1,6-bisphosphate + H2O => D-Fructose 6-phosphate + Phosphate in the cytosol. Fructose-bisphosphatase (EC 3.1.3.11), encoded by WP_013434429.1.
- Beta D glucose 6 phosphate <=> D-Fructose 6-phosphate in the cytosol. Glucose 6 phosphate isomerase (EC 5.3.1.9), encoded by WP_041753567.1.
- D-Glucose 6-phosphate <=> D-Fructose 6-phosphate in the cytosol. Glucose-6-phosphate isomerase (EC 5.3.1.9), encoded by WP_041753567.1.
- ATP + D-Glucose => ADP + D-Glucose 6-phosphate + H+ in the cytosol. Hexokinase (D-glucose:ATP) (EC 2.7.1.2), encoded by WP_041753765.1.
- GTP + Oxaloacetate => CO2 + GDP + Phosphoenolpyruvate in the cytosol. PEPCK re (EC 4.1.1.32), encoded by WP_041753935.1.
- D-Glycerate 2-phosphate <=> 3-Phospho-D-glycerate in the cytosol. Phosphoglycerate mutase (EC 5.4.2.12), encoded by WP_013435818.1 or WP_041754525.1.
- 3-Phospho-D-glycerate + ATP <=> 3-Phospho-D-glyceroyl phosphate + ADP in the cytosol. Phosphoglycerate kinase (EC 2.7.2.3), encoded by WP_041753727.1 or WP_041753811.1.
- Glycogen + Phosphate => D-Glucose 1-phosphate in the cytosol. Glycogen phosphorylase, no gene assigned.
- ATP + D-Glucose 1-phosphate + H+ => ADPglucose + Diphosphate in the cytosol. Glucose-1-phosphate adenylyltransferase (EC 2.7.7.27), encoded by WP_013434651.1.
- ADPglucose => ADP + Glycogen + H+ in the cytosol. Glycogen synthase (ADPGlc) (EC 2.4.1.21), encoded by WP_083813453.1.

Genes: WP_013435700.1, WP_013436164.1, WP_013434429.1, WP_041753567.1, WP_083813453.1, WP_013434651.1, WP_041753765.1, WP_013435209.1, WP_013435732.1, WP_041754354.1, WP_041753935.1, WP_041753727.1, WP_041753811.1, WP_013435818.1, WP_041754525.1, WP_041754258.1, WP_013434544.1, WP_041753810.1

Subsystem: Glycolysis / Gluconeogenesis